A KEGG organism pathway
Organism: Plasmodium cynomolgi (Eukaryotes > Protists > Alveolates > Apicomplexans)
Genes are placed on KEGG's reference pathway by orthology. The organism may not use every step.

Genes:
PCYB_115050: long chain polyunsaturated fatty acid elongation enzyme [K10249; EC 2.3.1.199]
PCYB_031720: NAD(P)-binding protein/reductase [K04708; EC 1.1.1.102]
PCYB_073300: protein phosphatase-beta [K04382; EC 3.1.3.16]
PCYB_112410: hypothetical protein [K11583]

This pathway is Cornified envelope formation - Plasmodium cynomolgi.
KEGG pathway pcy04382
Class: Organismal Systems > Development and regeneration
